# Lipid metabolism > sphingolipid metabolism > ceramide biosynthesis > serine C-palmitoyltransferase activity

Organism: Chenopodium quinoa
Source: MapMan bin assignment (MapMan store resource 546)

Lipid metabolism > sphingolipid metabolism > ceramide biosynthesis > serine C-palmitoyltransferase activity > serine C-palmitoyltransferase complex (5):
aur62006503-ra aur62034784-ra aur62041898-ra aur62035016-ra aur62029525-ra

Lipid metabolism > sphingolipid metabolism > ceramide biosynthesis > serine C-palmitoyltransferase activity > regulatory protein (ORM) (6):
aur62004521-ra aur62007030-ra aur62007031-ra aur62019893-ra aur62019894-ra aur62022734-ra

Identifier: 5.4.1.1
Parent bin: Lipid metabolism > sphingolipid metabolism > ceramide biosynthesis
Child terms with annotated genes: Lipid metabolism > sphingolipid metabolism > ceramide biosynthesis > serine C-palmitoyltransferase activity > serine C-palmitoyltransferase complex (5); Lipid metabolism > sphingolipid metabolism > ceramide biosynthesis > serine C-palmitoyltransferase activity > regulatory protein (ORM) (6)
